Pyruvate fermentation to lactate in Alkalicoccus urumqiensis

Class: Fermentation. Proteins placed by automatic annotation (unreviewed entries).

Sub-pathway: (S)-lactate from pyruvate
Step 1 of 1: L-lactate dehydrogenase (EC 1.1.1.27). Genes: ldh (C6I21_01750, A0A2P6MK71)
  (S)-lactate + NAD(+) = pyruvate + NADH + H(+) [RHEA:23444]
